Organism: Coffea canephora
Source: MapMan bin assignment (PLAZA 5.0)

Genes assigned to this bin (1):
- Cc02_g10080

MapMan bin: Cell wall organisation > cutin and suberin > cuticular lipid formation > fatty acyl in-chain hydroxylase
Identifier: 21.9.1.2
Parent bin: Cell wall organisation > cutin and suberin > cuticular lipid formation
